# Arginine and proline metabolism - Staphylococcus casei
KEGG pathway scaq00330
Organism: Staphylococcus casei (Prokaryotes > Bacteria > Bacilli > Staphylococcus)
Genes are placed on KEGG's reference pathway by orthology. The organism may not use every step.
Class: Metabolism > Amino acid metabolism

## Proline metabolism (module M00972, complete in this genome)
Step 1: L-Ornithine <=> L-Glutamate 5-semialdehyde. L-Ornithine + 2-Oxoglutarate <=> L-Glutamate 5-semialdehyde + L-Glutamate (R00667, EC 2.6.1.13). Catalysed by ornithine--oxo-acid transaminase: rocD (QMO72_01395), QMO72_09770.
Step 2: L-Glutamate 5-semialdehyde <=> (S)-1-Pyrroline-5-carboxylate. L-Glutamate 5-semialdehyde <=> (S)-1-Pyrroline-5-carboxylate + H2O (R03314). Non-enzymatic.
Step 3: (S)-1-Pyrroline-5-carboxylate <=> L-Proline. L-Proline + NAD+ <=> (S)-1-Pyrroline-5-carboxylate + NADH + H+ (R01248, EC 1.5.1.2). Catalysed by pyrroline-5-carboxylate reductase: proC (QMO72_07050). Alternatively: L-Proline + NADP+ <=> (S)-1-Pyrroline-5-carboxylate + NADPH + H+ (R01251, EC 1.5.1.2). Catalysed by pyrroline-5-carboxylate reductase: proC.
Step 4: L-Proline => (S)-1-Pyrroline-5-carboxylate. L-Proline + Quinone <=> (S)-1-Pyrroline-5-carboxylate + Hydroquinone (R01253, EC 1.5.5.2). Catalysed by proline dehydrogenase: QMO72_05145, QMO72_05430.

## Further reactions
Agmatine => Putrescine. Agmatine + H2O <=> Putrescine + Urea (R01157, EC 3.5.3.11). Catalysed by agmatinase: QMO72_11555.
N4-Acetylaminobutanal => 4-Acetamidobutanoate. N4-Acetylaminobutanal + NAD+ + H2O <=> 4-Acetamidobutanoate + NADH + H+ (R05050, EC 1.2.1.3). Catalysed by aldehyde dehydrogenase (NAD+): QMO72_01035, QMO72_04040.
L-Glutamate 5-semialdehyde => L-Glutamate. L-Glutamate 5-semialdehyde + NADP+ + H2O <=> L-Glutamate + NADPH + H+ (R13148, EC 1.2.1.88). Catalysed by 1-pyrroline-5-carboxylate dehydrogenase: pruA (QMO72_01850).
L-Arginine => L-Ornithine. L-Arginine + H2O <=> L-Ornithine + Urea (R00551, EC 3.5.3.1). Catalysed by arginase: rocF (QMO72_03835), QMO72_08860.
N(omega)-Hydroxyarginine => Nitric oxide. 2 N(omega)-Hydroxyarginine + Reduced flavodoxin + 2 Oxygen <=> 2 L-Citrulline + 2 Nitric oxide + Oxidized flavodoxin + 2 H2O (R11713, EC 1.14.14.47). Catalysed by nitric-oxide synthase, bacterial: QMO72_04625.
L-Arginine => N(omega)-Hydroxyarginine. 2 L-Arginine + 2 Reduced flavodoxin + 2 Oxygen <=> 2 N(omega)-Hydroxyarginine + 2 Oxidized flavodoxin + 2 H2O (R11712, EC 1.14.14.47). Catalysed by nitric-oxide synthase, bacterial: QMO72_04625.
4-Aminobutyraldehyde => 4-Aminobutanoate. 4-Aminobutyraldehyde + NADP+ + H2O <=> 4-Aminobutanoate + NADPH + H+ (R01986, EC 1.2.1.3). Catalysed by aldehyde dehydrogenase (NAD+): QMO72_01035, QMO72_04040.
4-Aminobutyraldehyde => 4-Aminobutanoate. 4-Aminobutyraldehyde + NAD+ + H2O <=> 4-Aminobutanoate + NADH + H+ (R02549, EC 1.2.1.3). Catalysed by aldehyde dehydrogenase (NAD+): QMO72_01035, QMO72_04040.
Putrescine => N-Acetylputrescine. Acetyl-CoA + Putrescine <=> CoA + N-Acetylputrescine (R01154, EC 2.3.1.57). Catalysed by diamine N-acetyltransferase: QMO72_05940.
L-Glutamate 5-semialdehyde => L-Glutamate. L-Glutamate 5-semialdehyde + NAD+ + H2O <=> L-Glutamate + NADH + H+ (R00245, EC 1.2.1.88). Catalysed by 1-pyrroline-5-carboxylate dehydrogenase: pruA.
(S)-1-Pyrroline-5-carboxylate => L-Glutamate. (S)-1-Pyrroline-5-carboxylate + NAD+ + 2 H2O <=> L-Glutamate + NADH + H+ (R00707, EC 1.2.1.88). Catalysed by 1-pyrroline-5-carboxylate dehydrogenase: pruA.
L-1-Pyrroline-3-hydroxy-5-carboxylate => Hydroxyproline. Hydroxyproline + NAD+ <=> L-1-Pyrroline-3-hydroxy-5-carboxylate + NADH + H+ (R03291, EC 1.5.1.2). Catalysed by pyrroline-5-carboxylate reductase: proC.
L-1-Pyrroline-3-hydroxy-5-carboxylate => Hydroxyproline. Hydroxyproline + NADP+ <=> L-1-Pyrroline-3-hydroxy-5-carboxylate + NADPH + H+ (R03293, EC 1.5.1.2). Catalysed by pyrroline-5-carboxylate reductase: proC.
L-4-Hydroxyglutamate semialdehyde => L-erythro-4-Hydroxyglutamate. L-erythro-4-Hydroxyglutamate + NADH + H+ <=> L-4-Hydroxyglutamate semialdehyde + NAD+ + H2O (R05051, EC 1.2.1.88). Catalysed by 1-pyrroline-5-carboxylate dehydrogenase: pruA.
L-erythro-4-Hydroxyglutamate => (4R)-4-Hydroxy-2-oxoglutarate. D-Aspartate + (4R)-4-Hydroxy-2-oxoglutarate <=> Oxaloacetate + L-erythro-4-Hydroxyglutamate (R05053, EC 2.6.1.21). Catalysed by D-alanine transaminase: dat (QMO72_05795).
L-1-Pyrroline-3-hydroxy-5-carboxylate => L-erythro-4-Hydroxyglutamate. L-1-Pyrroline-3-hydroxy-5-carboxylate + NAD+ + 2 H2O <=> L-erythro-4-Hydroxyglutamate + NADH + H+ (R04444, EC 1.2.1.88). Catalysed by 1-pyrroline-5-carboxylate dehydrogenase: pruA.
L-1-Pyrroline-3-hydroxy-5-carboxylate => L-erythro-4-Hydroxyglutamate. L-1-Pyrroline-3-hydroxy-5-carboxylate + NADP+ + 2 H2O <=> L-erythro-4-Hydroxyglutamate + NADPH + H+ (R04445, EC 1.2.1.88). Catalysed by 1-pyrroline-5-carboxylate dehydrogenase: pruA.

## Modules complete in this genome
Proline degradation, proline => glutamate (M00970)
Proline metabolism (M00972)
